# RNA processing > pre-mRNA splicing > U6-associated LSm accessory ribonucleoprotein complex

Organism: Salvia bowleyana
Source: MapMan bin assignment (PLAZA 5.0)

RNA processing > pre-mRNA splicing > U6-associated LSm accessory ribonucleoprotein complex > component LSm1 (1):
SalBow7G0983

RNA processing > pre-mRNA splicing > U6-associated LSm accessory ribonucleoprotein complex > component LSm2 (2):
- SalBow4G1726
- SalBow6G0934

RNA processing > pre-mRNA splicing > U6-associated LSm accessory ribonucleoprotein complex > component LSm3 (2):
- SalBow4G0880
- SalBow6G5104

RNA processing > pre-mRNA splicing > U6-associated LSm accessory ribonucleoprotein complex > component LSm5 (1):
SalBow3G3780

RNA processing > pre-mRNA splicing > U6-associated LSm accessory ribonucleoprotein complex > component LSm6 (2):
SalBow3G0834, SalBow4G2087

RNA processing > pre-mRNA splicing > U6-associated LSm accessory ribonucleoprotein complex > component LSm7 (1):
SalBow4G0699

RNA processing > pre-mRNA splicing > U6-associated LSm accessory ribonucleoprotein complex > component LSm8 (2):
- SalBow4G2468
- SalBow4G3279

Identifier: 16.2.3
Parent bin: RNA processing > pre-mRNA splicing
Child terms with annotated genes: RNA processing > pre-mRNA splicing > U6-associated LSm accessory ribonucleoprotein complex > component LSm1 (1); RNA processing > pre-mRNA splicing > U6-associated LSm accessory ribonucleoprotein complex > component LSm2 (2); RNA processing > pre-mRNA splicing > U6-associated LSm accessory ribonucleoprotein complex > component LSm3 (2); RNA processing > pre-mRNA splicing > U6-associated LSm accessory ribonucleoprotein complex > component LSm5 (1); RNA processing > pre-mRNA splicing > U6-associated LSm accessory ribonucleoprotein complex > component LSm6 (2); RNA processing > pre-mRNA splicing > U6-associated LSm accessory ribonucleoprotein complex > component LSm7 (1); RNA processing > pre-mRNA splicing > U6-associated LSm accessory ribonucleoprotein complex > component LSm8 (2)
